Hydrolases: acting on carbon-nitrogen bonds, other than peptide bonds (EC 3.5) in the metabolic network rhea_SCHPO of Schizosaccharomyces pombe (strain 972 / ATCC 24843) (Fission yeast)

- glutaminase: L-glutamine + H2O <=> NH4(+) + L-glutamate [generic compartment 1]. Genes: arg5 or ura1 or his4 or sno1. EC 3.5.1.2, 6.3.5.5
- nicotinamidase: nicotinamide + H2O <=> nicotinate + NH4(+) [generic compartment 1]. Genes: pnc1. EC 3.5.1.19
- guanine deaminase: xanthine + NH4(+) <=> H(+) + guanine + H2O [generic compartment 1]. Genes: gud1. EC 3.5.4.3
- phosphoribosyl-AMP cyclohydrolase: 1-(5-phospho-beta-D-ribosyl)-5-[(5-phospho-beta-D-ribosylamino)methylideneamino]imidazole-4-carboxamide <=> 1-(5-phospho-beta-D-ribosyl)-5'-AMP + H2O [generic compartment 1]. Genes: his7. EC 3.5.4.19
- adenine deaminase: adenine + H(+) + H2O <=> NH4(+) + hypoxanthine [generic compartment 1]. Genes: dea2. EC 3.5.4.2
- dCMP deaminase: H(+) + dCMP + H2O <=> dUMP + NH4(+) [generic compartment 1]. Genes: dcd1. EC 3.5.4.12
- N-acetylglucosaminylphosphatidylinositol deacetylase: a 6-(alpha-D-glucosaminyl)-1-(1,2-diacyl-sn-glycero-3-phospho)-1D-myo-inositol + acetate <=> a 6-(N-acetyl-alpha-D-glucosaminyl)-1-(1,2-diacyl-sn-glycero-3-phospho)-1D-myo-inositol + H2O [generic compartment 1]. Genes: gpi12. EC 3.5.1.89
- amidase: NH4(+) + a monocarboxylate <=> a monocarboxylic acid amide + H2O [generic compartment 1]. Genes: SPOM_SPAC869.01 or fah2 or fah1. EC 3.5.1.4
- tRNA(adenine(34)) deaminase: adenosine(34) in tRNA + H2O <=> inosine(34) in tRNA + NH4(+) [generic compartment 1]. Genes: tad2. EC 3.5.4.33
- tRNA(Ala)(adenine(37)) deaminase: adenosine(37) in tRNA(Ala) + H2O <=> inosine(37) in tRNA(Ala) + NH4(+) [generic compartment 1]. Genes: tad1. EC 3.5.4.34
- histone deacetylase: N(6)-acetyl-L-lysyl-[histone] + H2O <=> L-lysyl-[histone] + acetate [generic compartment 1]. Genes: clr3 or clr6 or hos2. EC 3.5.1.98
- IMP cyclohydrolase: IMP + H2O <=> 5-formamido-1-(5-phospho-D-ribosyl)imidazole-4-carboxamide [generic compartment 1]. Genes: ade10. EC 3.5.4.10, 2.1.2.3
- methenyltetrahydrofolate cyclohydrolase: (6R)-10-formyltetrahydrofolate + H(+) <=> (6R)-5,10-methenyltetrahydrofolate + H2O [generic compartment 1]. Genes: thf1 or ade9. EC 3.5.4.9
- AMP deaminase: IMP + NH4(+) <=> AMP + H(+) + H2O [generic compartment 1]. Genes: ada1. EC 3.5.4.6
- hydroxyisourate hydrolase: (S)-5-hydroxyisourate + H2O <=> (S)-2-oxo-4-hydroxy-4-carboxy-5-ureidoimidazoline + H(+) [generic compartment 1]. Genes: SPOM_SPCC285.04. EC 3.5.2.17
- urease: hydrogencarbonate + 2 NH4(+) <=> urea + H(+) + 2 H2O [generic compartment 1]. Genes: ure2. EC 3.5.1.5
- cytosine deaminase: uracil + NH4(+) <=> H(+) + cytosine + H2O [generic compartment 1]. Genes: SPOM_SPCC965.14C. EC 3.5.4.1
- GTP cyclohydrolase II: GTP + 4 H2O <=> 2,5-diamino-6-hydroxy-4-(5-phosphoribosylamino)-pyrimidine + 3 H(+) + formate + 2 phosphate [generic compartment 1]. Genes: rib1. EC 3.5.4.25
- diaminohydroxyphosphoribosylaminopyrimidine deaminase: 2,5-diamino-6-hydroxy-4-(5-phosphoribosylamino)-pyrimidine + H(+) + H2O <=> 5-amino-6-(5-phospho-D-ribosylamino)uracil + NH4(+) [generic compartment 1]. Genes: rib2. EC 3.5.4.26
- GTP cyclohydrolase I: GTP + H2O <=> 7,8-dihydroneopterin 3'-triphosphate + H(+) + formate [generic compartment 1]. Genes: fol2. EC 3.5.4.16
- cytidine deaminase: uridine + NH4(+) <=> cytidine + H(+) + H2O [generic compartment 1]. Genes: cdd1. EC 3.5.4.5
- asparaginase: L-asparagine + H2O <=> L-aspartate + NH4(+) [generic compartment 1]. Genes: SPOM_SPAC186.03 or SPOM_SPAC977.12 or SPOM_SPBPB21E7.09 or SPAP8B6.05c. EC 3.5.1.1
- 1-aminocyclopropane-1-carboxylate deaminase: 1-aminocyclopropane-1-carboxylate + H2O <=> 2-oxobutanoate + NH4(+) [generic compartment 1]. Genes: SPOM_SPAC922.03. EC 3.5.99.7
- agmatinase: urea + putrescine <=> agmatine + H2O [generic compartment 1]. Genes: SPOM_SPAC11D3.09 or SPOM_SPBC8E4.03 or SPOM_SPAPB24D3.03. EC 3.5.3.11
- allantoicase: urea + (S)-ureidoglycolate <=> allantoate + H2O [generic compartment 1]. Genes: dal2. EC 3.5.3.4
- arginase: urea + L-ornithine <=> L-arginine + H2O [generic compartment 1]. Genes: car1 or aru1. EC 3.5.3.1
- cytidine deaminase: H(+) + 2'-deoxycytidine + H2O <=> 2'-deoxyuridine + NH4(+) [generic compartment 1]. Genes: cdd1. EC 3.5.4.5
- dihydroorotase: (S)-dihydroorotate + H2O <=> N-carbamoyl-L-aspartate + H(+) [generic compartment 1]. Genes: ura2. EC 3.5.2.3
- formamidase: formamide + H2O <=> formate + NH4(+) [generic compartment 1]. Genes: SPOM_SPAC869.04. EC 3.5.1.49
